Organism: Penelope pileata. Proteins placed by automatic annotation (unreviewed entries).

Member: succinate-semialdehyde dehydrogenase (NAD(+)) (EC 1.2.1.24); succinate-semialdehyde dehydrogenase [NAD(P)(+)] (EC 1.2.1.16). Genes: Aldh5a1 (PENPIL_R04514, A0A851PBB3)
  succinate semialdehyde + NAD(+) + H2O = succinate + NADH + 2 H(+) [RHEA:13217]

Pathway: 4-aminobutanoate degradation (amino-acid degradation) in Penelope pileata.
